Lipopolysaccharide biosynthesis in Flavimaricola marinus

Class: Bacterial outer membrane biogenesis. Proteins placed by automatic annotation (unreviewed entries).

Member: 3-deoxy-8-phosphooctulonate synthase (EC 2.5.1.55). Genes: kdsA (LOM8899_03480, A0A238LIT9)
  D-arabinose 5-phosphate + phosphoenolpyruvate + H2O = 3-deoxy-alpha-D-manno-2-octulosonate-8-phosphate + phosphate [RHEA:14053]
